A KEGG organism pathway
Organism: Anoplopoma fimbria (sablefish) (Eukaryotes > Animals > Fishes > other Teleostei)
The steps and any description are KEGG's general ones. This genome's genes are matched to them by orthology.

[Interactions and regulation (reference wiring, genes placed by orthology)]
Ultra-long-chain omega-hydroxy fatty acid binds the complex of 129099242 [KRT2] group (129099242 [KRT2], 129099261 [KRT2], 129099269 [KRT2], 129099362 [KRT2], si:dkey-222n6.2, 129105166 [KRT2], 129105225 [KRT2], 129105295 [KRT2], 129105300 [KRT2], 129105310 [KRT2], 129105313 [KRT2], 129106437 [KRT2], 129111939 [KRT2], 129116194 [KRT2], 129116422 [KRT2], 129116444 [KRT2], 129116651 [KRT2]) + dsg2.1/129113827 [DSG2].

[Genes]
sptlc3 (129092128): serine palmitoyltransferase 3 [K00654; EC 2.3.1.50]
sptlc1 (129102381): serine palmitoyltransferase 1 [K00654; EC 2.3.1.50]
129103271: serine palmitoyltransferase 2-like [K00654; EC 2.3.1.50]
sptlc2b (129106873): serine palmitoyltransferase 2b [K00654; EC 2.3.1.50]
ugcg (129102719): ceramide glucosyltransferase [K00720; EC 2.4.1.80]
gba1 (129109099): lysosomal acid glucosylceramidase [K01201; EC 3.2.1.45]
furina (129099584): furin (paired basic amino acid cleaving enzyme) a [K01349; EC 3.4.21.75]
furinb (129107916): furin (paired basic amino acid cleaving enzyme) b [K01349; EC 3.4.21.75]
129092325: calpain-1 catalytic subunit-like [K01367; EC 3.4.22.52]
capn1 (129093021): calpain-1 catalytic subunit [K01367; EC 3.4.22.52]
capn1b (129095696): calpain-1 catalytic subunit b [K01367; EC 3.4.22.52]
129103564: calpain-1 catalytic subunit-like [K01367; EC 3.4.22.52]
129114076: calpain-9-like [K01367; EC 3.4.22.52]
blmh (129093214): bleomycin hydrolase [K01372; EC 3.4.22.40]
padi2 (129105877): protein-arginine deiminase type-2 [K01481; EC 3.5.3.15]
hal (129108378): histidine ammonia-lyase [K01745; EC 4.3.1.3]
ppp2r1bb (129100037): serine/threonine-protein phosphatase 2A 65 kDa regulatory subunit A beta isoform [K03456]
ppp2r2ba (129089878): serine/threonine-protein phosphatase 2A 55 kDa regulatory subunit B beta isoform isoform X1 [K04354]
129089953: serine/threonine-protein phosphatase 2A 55 kDa regulatory subunit B beta isoform isoform X1 [K04354]
ppp2r2d (129092058): serine/threonine-protein phosphatase 2A 55 kDa regulatory subunit B delta isoform isoform X1 [K04354]
ppp2r2ca (129096008): protein phosphatase 2, regulatory subunit B, gamma a [K04354]
ppp2r2aa (129101124): serine/threonine-protein phosphatase 2A 55 kDa regulatory subunit B alpha isoform [K04354]
ppp2r2ab (129102027): serine/threonine-protein phosphatase 2A 55 kDa regulatory subunit B alpha isoform [K04354]
129089662: serine/threonine-protein phosphatase 2A catalytic subunit alpha isoform-like [K04382; EC 3.1.3.16]
129100837: serine/threonine-protein phosphatase 2A catalytic subunit beta isoform [K04382; EC 3.1.3.16]
ppp2cab (129113063): serine/threonine-protein phosphatase 2A catalytic subunit alpha isoform [K04382; EC 3.1.3.16]
kdsr (129113027): 3-ketodihydrosphingosine reductase [K04708; EC 1.1.1.102]
tgm1l1 (129088834): protein-glutamine gamma-glutamyltransferase K [K05619; EC 2.3.2.13]
129094941: protein-glutamine gamma-glutamyltransferase K-like [K05619; EC 2.3.2.13]
129099389: protein-glutamine gamma-glutamyltransferase 5-like [K05622; EC 2.3.2.13]
tgm5l (129106358): transglutaminase 5, like [K05622; EC 2.3.2.13]
129106405: protein-glutamine gamma-glutamyltransferase E-like [K05622; EC 2.3.2.13]
abca12 (129105061): LOW QUALITY PROTEIN: glucosylceramide transporter ABCA12 [K05646]
tjp1b (129107730): tight junction protein ZO-1 isoform X1 [K05701]
tjp1a (129108618): tight junction protein ZO-1 isoform X1 [K05701]
129088811: claudin-4-like [K06087]
cldn15la (129089113): claudin 15-like a [K06087]
cldn1 (129089155): claudin-1 [K06087]
cldn18 (129089172): claudin-18 [K06087]
cldnf (129092327): claudin f [K06087]
129092335: claudin-4-like [K06087]
129092343: claudin-4-like [K06087]
cldn15a (129093545): claudin-15a [K06087]
cldn8.1 (129093662): claudin-8 [K06087]
cldn7a (129093666): claudin-7-A [K06087]
129094819: claudin-8-like [K06087]
129094975: claudin-19-like [K06087]
129095048: claudin-18-like [K06087]
129095102: putative claudin-24 [K06087]
cldn34a (129095167): claudin-34 [K06087]
129095238: claudin-4-like [K06087]
cldnj (129095324): claudin j [K06087]
129095445: claudin-17-like [K06087]
129095673: claudin-9-like [K06087]
129096405: claudin-4-like [K06087]
cldn35 (129097525): claudin-4 isoform X1 [K06087]
cldnk (129097860): LOW QUALITY PROTEIN: claudin k [K06087]
cldni (129097936): claudin i [K06087]
cldn5a (129100661): claudin 5a [K06087]
cldn26 (129101757): putative claudin-24 [K06087]
cldn5b (129102002): claudin-5b [K06087]
cldn23.1 (129102867): claudin 23a [K06087]
129103348: LOW QUALITY PROTEIN: claudin-20 [K06087]
cldn11a (129103787): claudin-11a [K06087]
129103889: claudin-3-like [K06087]
cldn23l (129104002): claudin-23 [K06087]
cldn10l2 (129104167): claudin-10 [K06087]
129104168: claudin-10-like isoform X1 [K06087]
129104169: LOW QUALITY PROTEIN: claudin-10-like [K06087]
129104806: claudin-14-like isoform X1 [K06087]
cldn10c (129104919): claudin-10 [K06087]
cldn19 (129106002): claudin-19 [K06087]
cldn12 (129109051): claudin-12 [K06087]
cldn11b (129110948): claudin-11b [K06087]
129111526: claudin-34-like [K06087]
129111659: putative claudin-24 [K06087]
cldn10e (129111927): claudin-10 [K06087]
129111928: claudin-10-like [K06087]
129111933: claudin-10-like [K06087]
129113048: claudin-4-like [K06087]
129113049: claudin-4-like [K06087]
129113051: claudin-like protein ZF-A89 [K06087]
129113191: claudin-7-A-like [K06087]
129113609: claudin-4-like [K06087]
129113855: claudin-15-like isoform X1 [K06087]
cldn2 (129113949): claudin-2 [K06087]
129116152: claudin-1-like [K06087]
129116156: claudin-1-like isoform X1 [K06087]
129094209: occludin [K06088]
oclna (129102261): LOW QUALITY PROTEIN: occludin [K06088]
129089317: collagen alpha-1(IV) chain-like [K06237]
col4a5 (129093752): collagen alpha-5(IV) chain [K06237]
129093753: LOW QUALITY PROTEIN: collagen alpha-6(IV) chain-like [K06237]
col4a2 (129104826): collagen alpha-2(IV) chain [K06237]
col4a1 (129104827): collagen alpha-1(IV) chain [K06237]
129111650: LOW QUALITY PROTEIN: collagen alpha-5(IV) chain-like [K06237]
129116159: LOW QUALITY PROTEIN: collagen alpha-1(I) chain-like [K06237]
lama5 (129099461): laminin, alpha 3/5 [K06240]
129113837: laminin, alpha 3/5 [K06240]
lamb3 (129105634): laminin, beta 3 [K06244]
lamc2 (129089245): laminin, gamma 2 [K06246]
itga6a (129105118): integrin alpha-6 [K06485]
itga6b (129112253): integrin alpha-6b isoform X1 [K06485]
itgb4 (129091176): integrin beta-4 [K06525]
dsg2.1 (129089430): desmoglein 2 [K07597]
129113827: desmoglein 2 [K07597]
129092813: collagen type XVII alpha [K07603]
129095248: keratin, type I cytoskeletal 19-like [K07604]
krt94 (129095337): keratin 94 isoform X1 [K07604]
129095629: keratin, type I cytoskeletal 13-like isoform X1 [K07604]
krt98 (129095630): keratin 98 [K07604]
129095772: keratin, type I cytoskeletal 13-like [K07604]
129096067: keratin, type I cytoskeletal 13-like [K07604]
129096272: keratin, type I cytoskeletal 13-like [K07604]
129096428: keratin, type I cytoskeletal 13-like [K07604]
129096438: keratin, type I cytoskeletal 13-like [K07604]
129096467: keratin, type I cytoskeletal 13-like [K07604]
129098025: keratin, type I cytoskeletal 13-like [K07604]
129098026: keratin, type I cytoskeletal 13-like [K07604]
129098028: keratin, type I cytoskeletal 13-like [K07604]
129098031: keratin, type I cytoskeletal 13-like isoform X1 [K07604]
129098033: keratin, type I cytoskeletal 50 kDa-like [K07604]
129098034: keratin, type I cytoskeletal 13-like isoform X1 [K07604]
129098038: keratin, type I cytoskeletal 13-like [K07604]
129098047: keratin, type I cytoskeletal 13-like [K07604]
129098204: keratin, type I cytoskeletal 13-like [K07604]
129099411: keratin, type I cytoskeletal 18-like isoform X1 [K07604]
krt18a.1 (129099555): keratin, type I cytoskeletal 18 [K07604]
krt1-c5 (129101488): keratin, type 1, gene c5 [K07604]
si:ch211-243g18.2 (129102696): keratin, type I cytoskeletal 18 [K07604]
129105527: keratin, type I cytoskeletal 18-like [K07604]
129111938: keratin, type I cytoskeletal 18-like [K07604]
129099242: LOW QUALITY PROTEIN: keratin, type II cytoskeletal 8-like [K07605]
129099261: intermediate filament protein ON3-like [K07605]
129099269: LOW QUALITY PROTEIN: keratin, type II cytoskeletal 8-like [K07605]
129099362: intermediate filament protein ON3-like [K07605]
si:dkey-222n6.2 (129099519): keratin, type II cytoskeletal 8 [K07605]
129105166: keratin, type II cytoskeletal 8-like [K07605]
129105225: intermediate filament protein ON3-like [K07605]
129105295: intermediate filament protein ON3-like [K07605]
129105300: intermediate filament protein ON3-like [K07605]
129105310: intermediate filament protein ON3-like [K07605]
129105313: intermediate filament protein ON3-like [K07605]
129106437: intermediate filament protein ON3-like [K07605]
129111939: keratin, type II cytoskeletal 8-like [K07605]
129116194: LOW QUALITY PROTEIN: intermediate filament protein ON3-like [K07605]
129116422: intermediate filament protein ON3-like [K07605]
129116444: LOW QUALITY PROTEIN: keratin, type II cytoskeletal 8-like [K07605]
129116651: LOW QUALITY PROTEIN: intermediate filament protein ON3-like [K07605]
st14a (129092924): ST14 transmembrane serine protease matriptase a [K08670; EC 3.4.21.109]
129100011: suppressor of tumorigenicity 14 protein homolog [K08670; EC 3.4.21.109]
st14 (129110177): suppressor of tumorigenicity 14 protein homolog [K08670; EC 3.4.21.109]
ephx2 (129111511): bifunctional epoxide hydrolase 2 [K08726; EC 3.3.2.10, 3.1.3.76]
129096048: long-chain fatty acid transport protein 1-like [K08745; EC 6.2.1.-]
slc27a1a (129098862): long-chain fatty acid transport protein 1a [K08745; EC 6.2.1.-]
slc27a4 (129102384): long-chain fatty acid transport protein 4 [K08745; EC 6.2.1.-]
jupa (129095813): junction plakoglobin a [K10056]
129097888: junction plakoglobin-like [K10056]
elovl1a (129088785): elongation of very long chain fatty acids protein 1a [K10247; EC 2.3.1.199]
elovl1b (129094239): elongation of very long chain fatty acids protein 1b [K10247; EC 2.3.1.199]
129094299: elongation of very long chain fatty acids protein 4-like [K10249; EC 2.3.1.199]
129094344: elongation of very long chain fatty acids protein 4-like [K10249; EC 2.3.1.199]
elovl8a (129094393): ELOVL fatty acid elongase 8a [K10249; EC 2.3.1.199]
elovl4b (129106818): elongation of very long chain fatty acids protein 4b [K10249; EC 2.3.1.199]
elovl4a (129109065): elongation of very long chain fatty acids protein 4a [K10249; EC 2.3.1.199]
129111946: LOW QUALITY PROTEIN: desmoplakin-A-like [K10381]
dst (129092482): dystonin [K10382]
evpla (129095460): envoplakin [K10383]
evplb (129099074): envoplakin [K10383]
ppl (129097896): periplakin [K10386]
pkp1a (129099293): plakophilin 1 [K10387]
pkp1b (129106298): plakophilin 1 [K10387]
pleca (129097011): plectin [K10388]
plecb (129109454): plectin [K10388]
ppp2r3c (129103131): serine/threonine-protein phosphatase 2A regulatory subunit B'' subunit gamma [K11583]
ppp2r3a (129103829): serine/threonine-protein phosphatase 2A regulatory subunit B'' subunit alpha [K11583]
ppp2r3b (129104446): serine/threonine-protein phosphatase 2A regulatory subunit B'' subunit beta isoform X1 [K11583]
ppp2r5d (129092205): serine/threonine-protein phosphatase 2A 56 kDa regulatory subunit delta isoform isoform X1 [K11584]
ppp2r5b (129093059): serine/threonine-protein phosphatase 2A 56 kDa regulatory subunit beta isoform [K11584]
ppp2r5ca (129103093): serine/threonine-protein phosphatase 2A 56 kDa regulatory subunit gamma isoform isoform X1 [K11584]
ppp2r5eb (129103117): protein phosphatase 2, regulatory subunit B', epsilon isoform X1 [K11584]
ppp2r5cb (129106823): protein phosphatase 2, regulatory subunit B', gamma b isoform X1 [K11584]
ppp2r5a (129106950): serine/threonine-protein phosphatase 2A 56 kDa regulatory subunit alpha isoform [K11584]
pkp2 (129112527): plakophilin 2 [K12642]
129097374: 1-acylglycerol-3-phosphate O-acyltransferase ABHD5-like [K13699; EC 2.3.1.51]
abhd5a (129109280): 1-acylglycerol-3-phosphate O-acyltransferase ABHD5 isoform X1 [K13699; EC 2.3.1.51]
col7a1 (129106265): collagen type VII alpha [K16628]
gba2 (129093209): non-lysosomal glucosylceramidase [K17108; EC 3.2.1.45]
129109815: protein S100-A1-like [K17274]
129107577: LOW QUALITY PROTEIN: hydroperoxide isomerase ALOXE3-like [K18684; EC 4.2.1.152, 5.4.4.7]
129107578: LOW QUALITY PROTEIN: hydroperoxide isomerase ALOXE3-like [K18684; EC 4.2.1.152, 5.4.4.7]
129107580: hydroperoxide isomerase ALOXE3-like [K18684; EC 4.2.1.152, 5.4.4.7]
s100s (129097654): protein S100-A1 [K23758]
s100a1 (129109491): protein S100-A1 [K23758]
s100t (129109826): protein S100-A1 [K23758]
s100a11 (129097118): protein S100-A11/13 [K23765]
129109487: protein S100-A11/13 [K23765]
s100u (129097117): protein S100-A16 [K23768]
si:ch211-105c13.3 (129109701): protein S100-A16 [K23768]
129102735: ceramide synthase 2-like isoform X1 [K24622; EC 2.3.1.297, 2.3.1.298]
cers3b (129108617): ceramide synthase 2 [K24622; EC 2.3.1.297, 2.3.1.298]
129114846: plakophilin-3-like [K28841]

The pathway described above: Cornified envelope formation - Anoplopoma fimbria (sablefish)
KEGG pathway afb04382
Class: Organismal Systems > Development and regeneration
